EMBL GEMs Flammeovirga pacifica WPAGA1: Carbohydrates and related molecules
Organism: Flammeovirga pacifica WPAGA1
6 reactions and 3 genes.
The model file names no subsystems; reactions are grouped by the subsystem or pathway that their identifiers have in BiGG, VMH, KEGG or MetaCyc, so a group may be only a fragment of its pathway.

reaction | equation | compartment | EC | gene rule | PMID
ALDD3: Aldehyde dehydrogenase  propanal  NAD | H2O + Nicotinamide adenine dinucleotide + Propanal → 2 H+ + Nicotinamide adenine dinucleotide - reduced + Propionate (n-C3:0) | cytosol | - | WP_044226138.1 | -
ALDD31_1: Aldehyde dehydrogenase  aminoacetaldehyde  NAD | H2O + Nicotinamide adenine dinucleotide + Aminoacetaldehyde → Glycine + H+ + Nicotinamide adenine dinucleotide - reduced | cytosol | - | WP_044226138.1 | -
ARABRr: Arabinose reductase | L-Arabinose + H+ + Nicotinamide adenine dinucleotide phosphate - reduced ⇌ Nicotinamide adenine dinucleotide phosphate + L Arabinitol | cytosol | 1.1.1.2, 1.1.1.21 | WP_044220437.1 | -
FORAMD | H2O + Formamide → Formate + Ammonium | cytosol | 3.5.1.49 | - | -
LAAF: Alpha N arabinofuranosidase | 3 H2O + Alpha L Arabinan → 3 L-Arabinose | extracellular space | - | WP_044224205.1 | -
MCA: Methyl cis aconitase | 2-Methylcitrate ⇌ Methylisocitrate | cytosol | - | - | -